Protein modification > glycosylation > N-linked glycosylation > dolichol-phosphate biosynthesis > dolichol kinase (DOK)
Hordeum vulgare, MapMan bin assignment (PLAZA 5.0)

Identifier: 18.1.1.1.4
Parent bin: Protein modification > glycosylation > N-linked glycosylation > dolichol-phosphate biosynthesis

Genes assigned to this bin (1):
- Horvu_MOREX_6H01G139400
